Pathway: Galactose metabolism - Thermococcus eurythermalis
KEGG pathway teu00052
Organism: Thermococcus eurythermalis (Prokaryotes > Archaea > Methanobacteriota > Thermococcus)
Genes are placed on KEGG's reference pathway by orthology. The organism may not use every step.
Class: Metabolism > Carbohydrate metabolism

## Reactions
* UDP-alpha-D-galactose <=> UDP-glucose. UDP-glucose <=> UDP-alpha-D-galactose (R00291, EC 5.1.3.2). Catalysed by UDP-glucose 4-epimerase: TEU_09980, TEU_03905.
* Lactose => alpha-D-Glucose + D-Galactose. Lactose + H2O <=> alpha-D-Glucose + D-Galactose (R01678, EC 3.2.1.23). Catalysed by beta-galactosidase: TEU_03570.
* Galactan => D-Galactose. Galactan + H2O <=> D-Galactose + Galactan (R01105, EC 3.2.1.23). Catalysed by beta-galactosidase: TEU_03570; beta-galactosidase: TEU_03605.
* D-Glucose 1-phosphate <=> UDP-glucose. UTP + D-Glucose 1-phosphate <=> Diphosphate + UDP-glucose (R00289, EC 2.7.7.9). Catalysed by UTP--glucose-1-phosphate uridylyltransferase: TEU_03880.
* D-Glucose 1-phosphate <=> alpha-D-Glucose 6-phosphate (R00959, EC 5.4.2.2). Catalysed by phosphomannomutase / phosphoglucomutase: TEU_06470.
